L-threonine biosynthesis in Flavobacterium seoulense

Class: Amino-acid biosynthesis. Proteins placed by automatic annotation (unreviewed entries).

Sub-pathway: L-threonine from L-aspartate
Step 1 of 5: aspartate kinase (EC 2.7.2.4). Genes: FEM21_02350 (A0A066WRP3)
  L-aspartate + ATP = 4-phospho-L-aspartate + ADP [RHEA:23776]
Step 1 of 5: aspartate kinase (EC 2.7.2.4); homoserine dehydrogenase (EC 1.1.1.3). Genes: FEM21_31250 (A0A066WI97), FEM21_28580 (A0A066WJL9)
  L-aspartate + ATP = 4-phospho-L-aspartate + ADP [RHEA:23776]
  L-homoserine + NAD(+) = L-aspartate 4-semialdehyde + NADH + H(+) [RHEA:15757]
  L-homoserine + NADP(+) = L-aspartate 4-semialdehyde + NADPH + H(+) [RHEA:15761]
Step 2 of 5: aspartate-semialdehyde dehydrogenase (EC 1.2.1.11). Genes: asd (FEM21_16480, A0A066WLZ8)
  L-aspartate 4-semialdehyde + phosphate + NADP(+) = 4-phospho-L-aspartate + NADPH + H(+) [RHEA:24284]
Step 3 of 5: homoserine dehydrogenase (EC 1.1.1.3). Genes: FEM21_18660 (A0A066WM20)
  L-homoserine + NADP(+) = L-aspartate 4-semialdehyde + NADPH + H(+) [RHEA:15761]
Step 4 of 5: homoserine kinase (EC 2.7.1.39). Genes: thrB (FEM21_28570, A0A066WTM8)
  L-homoserine + ATP = O-phospho-L-homoserine + ADP + H(+) [RHEA:13985]
Step 5 of 5: threonine synthase (EC 4.2.3.1). Genes: FEM21_28560 (A0A066WSS6)
  O-phospho-L-homoserine + H2O = L-threonine + phosphate [RHEA:10840]
